# C5-Branched dibasic acid metabolism - Harpia harpyja (harpy eagle)
KEGG pathway hhar00660
Organism: Harpia harpyja (harpy eagle) (Eukaryotes > Animals > Birds > Accipitriformes)
The steps and any description are KEGG's general ones. This genome's genes are matched to them by orthology.
Only part of this genome's gene assignments is listed here.
Class: Metabolism > Carbohydrate metabolism

[Reactions]
* cis-Aconitate => Itaconate. cis-Aconitate <=> Itaconate + CO2 (R02243, EC 4.1.1.6). Catalysed by aconitate decarboxylase: ACOD1 (128141326).
* (3S)-Citramalyl-CoA <=> Pyruvate. (3S)-Citramalyl-CoA <=> Acetyl-CoA + Pyruvate (R00237, EC 4.1.3.25). Catalysed by (S)-citramalyl-CoA lyase: CLYBL (128141140).
